A KEGG organism pathway
Organism: Pseudomonas lundensis (Prokaryotes > Bacteria > other Gammaproteobacteria > Pseudomonas)
Projected from a reference pathway through KEGG orthologs, so not all of it need apply to this organism.

Reactions:
- Trinitrotoluene => 4-Hydroxylamino-2,6-dinitrotoluene. Trinitrotoluene + 2 NADPH + 2 H+ <=> 4-Hydroxylamino-2,6-dinitrotoluene + 2 NADP+ + H2O (R08014, EC 1.-.-.-). Catalysed by N-ethylmaleimide reductase: AA042_19930.
- Trinitrotoluene => 4-Hydroxylamino-2,6-dinitrotoluene. Trinitrotoluene + 2 NADH + 2 H+ <=> 4-Hydroxylamino-2,6-dinitrotoluene + 2 NAD+ + H2O (R08017, EC 1.-.-.-). Catalysed by N-ethylmaleimide reductase: AA042_19930.
- Trinitrotoluene => 2-Hydroxylamino-4,6-dinitrotoluene. Trinitrotoluene + 2 NADH + 2 H+ <=> 2-Hydroxylamino-4,6-dinitrotoluene + 2 NAD+ + H2O (R08042, EC 1.-.-.-). Catalysed by N-ethylmaleimide reductase: AA042_19930.

Name of this pathway: Nitrotoluene degradation - Pseudomonas lundensis
KEGG pathway plq00633
Class: Metabolism > Xenobiotics biodegradation and metabolism
